One subsystem of AGORA2 Fusobacterium russii ATCC 25533, a genome-scale metabolic model of Fusobacterium russii ATCC 25533, version 2.01: 8 reactions and 7 genes.

reaction | equation | compartment | EC | gene rule | PMID
3-aminobutyryl-CoA ammonia-lyase | L-3-Aminobutyryl-CoA + proton → crotonoyl-CoA(4-) + Ammonium | cytosol | 4.3.1.14 | - | -
4-hydroxy-tetrahydrodipicolinate synthase | L-Aspartate 4-semialdehyde + Pyruvate ⇌ 4-hydroxy-tetrahydrodipicolinate + Water + proton | cytosol | - | 1278306.3.792.peg | -
Lysine biosynthesis AAA pathway 2/AcetylCoA to Lysine | N2-Acetyl-L-aminoadipyl-delta-phosphate + Nicotinamide adenine dinucleotide phosphate - reduced → N2-Acetyl-L-aminoadipate semialdehyde + Nicotinamide adenine dinucleotide phosphate + hydrogenphosphate | cytosol | - | g.31680.CDS.737 | -
Acetyl-L,L-diaminopimelate aminotransferase | 2-Oxoglutarate + N6-Acetyl-LL-2,6-diaminoheptanedioate ⇌ N Acetyl L 2 amino 6 oxopimelate + L-glutamate | cytosol | 2.6.1.- | 1278306.3.1287.peg | -
Lysine 2,3-aminomutase (EC 5.4.3.2) | L-lysine ⇌ (3S)-3,6-Diaminohexanoate | cytosol | 5.4.3.2 | g.31680.CDS.641 | -
(3S)-3,6-Diaminohexanoate 5,6-aminomutase | (3S)-3,6-Diaminohexanoate ⇌ (3S,5S)-3,5-Diaminocaproate | cytosol | 5.4.3.3 | g.31680.CDS.637 or g.31680.CDS.377 | -
L-3,5-diaminohexanoate dehydrogenase | (3S,5S)-3,5-Diaminocaproate + Water + Nicotinamide adenine dinucleotide ⇌ 3-keto-5-aminohexanoate + 2 proton + Nicotinamide adenine dinucleotide - reduced + Ammonium | cytosol | 1.4.1.11 | - | -
lysine decarboxylase | proton + L-lysine → 1,5-Diaminopentane + Carbon dioxide | cytosol | 4.1.1.18 | g.31680.CDS.1176 | -

Genes: g.31680.CDS.637, g.31680.CDS.377, 1278306.3.792.peg, g.31680.CDS.737, 1278306.3.1287.peg, g.31680.CDS.641, g.31680.CDS.1176

Subsystem: Lysine metabolism